One subsystem of Gut microbiome atlas model msp_0638, a genome-scale metabolic model of Enteroscipio rubneri (metagenomic species pangenome msp_0638): 10 reactions.
The model file names no subsystems; reactions are grouped by the subsystem or pathway that their identifiers have in BiGG, VMH, KEGG or MetaCyc, so a group may be only a fragment of its pathway.

- CoA + Acetoacetyl-CoA -> 2 Acetyl-CoA in the cytosol. Acetyl-CoA:acetyl-CoA C-acetyltransferase (EC 2.3.1.16, 2.3.1.9), no gene assigned.
- FADH2 + (2E)-Hexadecenoyl-CoA -> FAD + Palmitoyl-CoA in the cytosol. Palmitoyl-CoA:oxygen 2-oxidoreductase (EC 1.3.3.6, 1.3.99.3, 1.3.99.13, 1.3.99.-), no gene assigned.
- (S)-3-Hydroxybutyryl-CoA <-> H2O + Crotonyl-CoA in the cytosol. (S)-3-Hydroxybutanoyl-CoA hydro-lyase (EC 4.2.1.17), no gene assigned.
- Crotonyl-CoA + FADH2 -> FAD + Butyryl-CoA in the cytosol. Butanoyl-CoA:oxygen 2-oxidoreductase (EC 1.3.3.6, 1.3.99.2, 1.3.99.3, 1.3.99.-), no gene assigned.
- FADH2 + (2E)-Octenoyl-CoA -> FAD + Octanoyl-CoA in the cytosol. Octanoyl-CoA:oxygen 2-oxidoreductase (EC 1.3.3.6, 1.3.99.3, 1.3.99.13, 1.3.99.-), no gene assigned.
- FADH2 + (2E)-Dodecenoyl-CoA -> FAD + Lauroyl-CoA in the cytosol. Lauroyl-CoA:(acceptor) 2,3-oxidoreductase (EC 1.3.3.6, 1.3.99.3, 1.3.99.13, 1.3.99.-), no gene assigned.
- FADH2 + (2E)-Tetradecenoyl-CoA -> FAD + Myristoyl-CoA in the cytosol. Tetradecanoyl-CoA:(acceptor) 2,3-oxidoreductase (EC 1.3.3.6, 1.3.99.3, 1.3.99.13, 1.3.99.-), no gene assigned.
- FADH2 + (2E)-Hexenoyl-CoA -> FAD + Hexanoyl-CoA in the cytosol. Hexanoyl-CoA:(acceptor) 2,3-oxidoreductase (EC 1.3.3.6, 1.3.99.2, 1.3.99.3, 1.3.99.13, 1.3.99.-), no gene assigned.
- FADH2 + (2E)-Decenoyl-CoA -> FAD + Decanoyl-CoA in the cytosol. Decanoyl-CoA:(acceptor) 2,3-oxidoreductase (EC 1.3.3.6, 1.3.99.3, 1.3.99.13, 1.3.99.-), no gene assigned.
- NAD + Reduced rubredoxin <-> NADH + H+ + Oxidized rubredoxin in the cytosol. Rubredoxin:NAD+ oxidoreductase (EC 1.18.1.1, 1.18.1.4), no gene assigned.

Subsystem: Fatty Acid Degradation